# Autophagy - other - Cricetulus griseus (Chinese hamster)
KEGG pathway cge04136
Organism: Cricetulus griseus (Chinese hamster) (Eukaryotes > Animals > Mammals > Rodents)
Derived from the reference map by orthology, which does not show that the pathway is active here.
Class: Cellular Processes > Transport and catabolism

Autophagy is a degradative pathway for the removal of cytoplasmic materials in eukaryotic cells, and is characterized by the formation of a double-membrane structure called the autophagosome, either in a housekeeping capacity or during stress and senescence. The process of autophagy could be divided into several stages: induction, vesicle nucleation, elongation and closure, and fusion and digestion. Most essential autophagic machineries are conserved throughout eukaryotes (see map04140 for animals and map04138 for fungi). This map is for other eukaryotes including plants and protists, where autophagy related genes (ATGs) play similar roles in the life cycle. However, autophagy has been relatively less studied in lower eukaryotes.

Interactions and regulation (reference wiring, genes placed by orthology):
  Key: -> activation, -| inhibition, => induced expression, =| repressed expression, --- binding, -+- dissociation, ..> indirect effect, -/- lost interaction, ... state change.
  Rptor --- Mtor
  Mtor --- Mlst8
  the complex of Rptor + Mtor + Mlst8 -| the complex of Ulk2 + Atg13 + Atg101 (phosphorylation)
  the complex of Rptor + Mtor + Mlst8 -> Igbp1/100757243 [IGBP1]/100774285 [IGBP1]
  Igbp1/100757243 [IGBP1]/100774285 [IGBP1] -> Ppp2cb/Ppp2ca/103164195 [PPP2C]
  Ppp2cb/Ppp2ca/103164195 [PPP2C] -| the complex of Ulk2 + Atg13 + Atg101 (dephosphorylation)
  Ulk2 -> Atg13
  Atg13 --- Atg101
  Pik3c3 -> 1-Phosphatidyl-D-myo-inositol (phosphorylation)
  Atg10 -> Atg12
  Atg5 --- Atg12
  Atg16l1 --- the complex of Atg12 + Atg5
  the complex of Atg16l1 + Atg12 + Atg5 -> Gabarap/Gabarapl2/Gabarapl1 (indirect effect)
  the complex of Atg16l1 + Atg12 + Atg5 -> Atg3
  Atg3 -> Gabarap/Gabarapl2/Gabarapl1
  Atg4a group (Atg4a, Atg4c, Atg4b, Atg4d) -> Gabarap/Gabarapl2/Gabarapl1
  Atg4a group -| the complex of Gabarap/Gabarapl2/Gabarapl1 + Phosphatidylethanolamine
  100754902 [ATG7] -> Atg12; Gabarap/Gabarapl2/Gabarapl1

Genes:
  Pik3c3 (100765741): phosphatidylinositol 3-kinase catalytic subunit type 3 isoform X2 [K00914; EC 2.7.1.137]
  Ppp2cb (100757400): serine/threonine-protein phosphatase 2A catalytic subunit beta isoform isoform X2 [K04382; EC 3.1.3.16]
  103164195: serine/threonine-protein phosphatase 2A catalytic subunit alpha isoform isoform X2 [K04382; EC 3.1.3.16]
  Ppp2ca (118237628): serine/threonine-protein phosphatase 2A catalytic subunit alpha isoform isoform X2 [K04382; EC 3.1.3.16]
  Mtor (100755421): serine/threonine-protein kinase mTOR [K07203; EC 2.7.11.1]
  Rptor (100761529): regulatory-associated protein of mTOR isoform X1 [K07204]
  Mlst8 (100757018): target of rapamycin complex subunit LST8 isoform X1 [K08266]
  Ulk2 (100759097): serine/threonine-protein kinase ULK2 isoform X3 [K08269; EC 2.7.11.1]
  Atg13 (100753698): autophagy-related protein 13 isoform X1 [K08331]
  Pik3r4 (100769548): phosphoinositide 3-kinase regulatory subunit 4 isoform X2 [K08333; EC 2.7.11.1]
  Becn2 (100751252): beclin-2 [K08334]
  Becn1 (100762045): beclin-1 isoform X2 [K08334]
  Atg12 (100760609): ubiquitin-like protein ATG12 isoform X2 [K08336]
  100754902: ubiquitin-like modifier-activating enzyme ATG7 isoform X4 [K08337]
  Atg5 (100759159): autophagy protein 5 isoform X2 [K08339]
  Gabarap (100767236): gamma-aminobutyric acid receptor-associated protein [K08341]
  Gabarapl2 (100767407): gamma-aminobutyric acid receptor-associated protein-like 2 isoform X3 [K08341]
  Gabarapl1 (100771320): gamma-aminobutyric acid receptor-associated protein-like 1 isoform X1 [K08341]
  Atg4a (100750721): cysteine protease ATG4A isoform X1 [K08342; EC 3.4.22.-]
  Atg4c (100754372): cysteine protease ATG4C isoform X1 [K08342; EC 3.4.22.-]
  Atg4b (100754964): cysteine protease ATG4B isoform X2 [K08342; EC 3.4.22.-]
  Atg4d (100758833): cysteine protease ATG4D isoform X1 [K08342; EC 3.4.22.-]
  Atg3 (100765208): ubiquitin-like-conjugating enzyme ATG3 isoform X1 [K08343]
  100757243: immunoglobulin-binding protein 1b [K17606]
  Igbp1 (100768558): immunoglobulin-binding protein 1 [K17606]
  100774285: immunoglobulin-binding protein 1b [K17606]
  Atg10 (100773027): ubiquitin-like-conjugating enzyme ATG10 isoform X1 [K17888]
  Atg16l1 (100771530): autophagy-related protein 16-1 isoform X2 [K17890]
  Atg2a (100758391): autophagy-related protein 2 homolog A isoform X4 [K17906]
  Atg2b (100760198): autophagy-related protein 2 homolog B isoform X1 [K17906]
  Atg9b (100769671): autophagy-related protein 9B isoform X3 [K17907]
  Atg9a (100774022): autophagy-related protein 9A [K17907]
  Wipi1 (100750963): WD repeat domain phosphoinositide-interacting protein 1 isoform X2 [K17908]
  Wipi2 (100759282): WD repeat domain phosphoinositide-interacting protein 2 [K17908]
  Atg101 (100763923): autophagy-related protein 101 [K19730]
